# Protein biosynthesis > organelle machinery > translation termination > peptide chain release factor (PrfA)

Organism: Olea europaea
Source: MapMan bin assignment (PLAZA 5.0)

Genes assigned to this bin (2):
- Oeu038072.1
- Oeu057575.1

Identifier: 17.7.5.1
Parent bin: Protein biosynthesis > organelle machinery > translation termination
